A KEGG organism pathway
Organism: Nitrospira moscoviensis (Prokaryotes > Bacteria > Nitrospirota > Nitrospira)
Derived from the reference map by orthology, which does not show that the pathway is active here.

Reaction sequence 1 (genes listed for only part of it):
(1) Pyruvate => (R)-2-Methylmalate. Reaction R07399. No gene is listed for this step.
(2) (R)-2-Methylmalate <=> 2-Methylmaleate. (R)-2-Methylmalate <=> 2-Methylmaleate + H2O (R03896, EC 4.2.1.35). Catalysed by 3-isopropylmalate/(R)-2-methylmalate dehydratase large subunit: leuC (NITMOv2_4816); 3-isopropylmalate/(R)-2-methylmalate dehydratase small subunit: leuD (NITMOv2_4817).
(3) 2-Methylmaleate <=> D-erythro-3-Methylmalate. 2-Methylmaleate + H2O <=> D-erythro-3-Methylmalate (R03898, EC 4.2.1.35). Catalysed by 3-isopropylmalate/(R)-2-methylmalate dehydratase large subunit: leuC; 3-isopropylmalate/(R)-2-methylmalate dehydratase small subunit: leuD.
(4) D-erythro-3-Methylmalate <=> 2-Oxobutanoate. 2-Oxobutanoate + CO2 + NADH + H+ <=> D-erythro-3-Methylmalate + NAD+ (R00994, EC 1.1.1.85). Catalysed by 3-isopropylmalate dehydrogenase: leuB (NITMOv2_0860).

Further reactions:
- Pyruvate => (S)-2-Acetolactate. (S)-2-Acetolactate + CO2 <=> 2 Pyruvate (R00226, EC 2.2.1.6). Catalysed by acetolactate synthase I/II/III large subunit: ilvI (NITMOv2_0853), NITMOv2_4047; acetolactate synthase I/III small subunit: ilvH (NITMOv2_0854).
- Itaconate <=> Itaconyl-CoA. ATP + Itaconate + CoA <=> ADP + Orthophosphate + Itaconyl-CoA (R02404, EC 6.2.1.5). Catalysed by succinyl-CoA synthetase alpha subunit: sucD (NITMOv2_0697); succinyl-CoA synthetase beta subunit: sucC (NITMOv2_0696).

This pathway is C5-Branched dibasic acid metabolism - Nitrospira moscoviensis.
KEGG pathway nmv00660
Class: Metabolism > Carbohydrate metabolism
